Organism: Mobilitalea sibirica. Proteins placed by automatic annotation (unreviewed entries).

Sub-pathway: L-serine from 3-phospho-D-glycerate
Step 1 of 3: phosphoglycerate dehydrogenase (EC 1.1.1.95); 2-oxoglutarate reductase (EC 1.1.1.399). Genes: I5677_04005 (A0A8J7L275)
  (2R)-3-phosphoglycerate + NAD(+) = 3-phosphooxypyruvate + NADH + H(+) [RHEA:12641]
  (R)-2-hydroxyglutarate + NAD(+) = 2-oxoglutarate + NADH + H(+) [RHEA:49612]
Step 2 of 3: phosphoserine transaminase (EC 2.6.1.52). Genes: serC (I5677_04000, A0A8J7HBJ4)
  O-phospho-L-serine + 2-oxoglutarate = 3-phosphooxypyruvate + L-glutamate [RHEA:14329]
  4-(phosphooxy)-L-threonine + 2-oxoglutarate = (R)-3-hydroxy-2-oxo-4-phosphooxybutanoate + L-glutamate [RHEA:16573]

Pathway: L-serine biosynthesis (amino-acid biosynthesis) in Mobilitalea sibirica.
